Other glycan degradation - Enterobacter soli
KEGG pathway eas00511
Organism: Enterobacter soli (Prokaryotes > Bacteria > Enterobacteria > Enterobacter)
The steps and any description are KEGG's general ones. This genome's genes are matched to them by orthology.
Class: Metabolism > Glycan biosynthesis and metabolism

Genes
  Entas_0962: Beta-galactosidase [K01190; EC 3.2.1.23]
  Entas_3169: glycoside hydrolase family 2 TIM barrel [K12111; EC 3.2.1.23]
  Entas_3170: Conserved hypothetical protein CHP00022 [K12112]
  Entas_0468: Glycoside hydrolase, family 20, catalytic core [K12373; EC 3.2.1.52]
  Entas_3197: peptidase T2 asparaginase 2 [K01444; EC 3.5.1.26]
